Pathway: Ubiquinone and other terpenoid-quinone biosynthesis - Vibrio astriarenae
KEGG pathway vas00130
Organism: Vibrio astriarenae (Prokaryotes > Bacteria > other Gammaproteobacteria > Vibrio)
The steps and any description are KEGG's general ones. This genome's genes are matched to them by orthology.
Class: Metabolism > Metabolism of cofactors and vitamins

Ubiquinone (UQ), also called coenzyme Q, and plastoquinone (PQ) are electron carriers in oxidative phosphorylation and photosynthesis, respectively. The quinoid nucleus of ubiquinone is derived from the shikimate pathway; 4-hydroxybenzoate is directly formed from chorismate in bacteria, while it can be formed from either chorismate or tyrosine in yeast. The following biosynthesis of terpenoid moiety involves reactions of prenylation, decarboxylation, and three hydroxylations alternating with three methylations. The order of these reactions are somewhat different between bacteria and yeast. Phylloquinone (vitamin K1), menaquinone (vitamin K2), and tocopherol (vitamin E) are fat-soluble vitamins. Phylloquinone is a compound present in all photosynthetic plants serving as a cofactor for photosystem I-mediated electron transport. Menaquinone is an obligatory component of the electron-transfer pathway in bacteria.

## Menaquinone biosynthesis, chorismate (+ polyprenyl-PP) => menaquinol (module M00116, complete in this genome)
(1) Chorismate <=> Isochorismate (R01717, EC 5.4.4.2). Catalysed by menaquinone-specific isochorismate synthase: GT360_04875.
(2) Isochorismate => 2-Succinyl-5-enolpyruvyl-6-hydroxy-3-cyclohexene-1-carboxylate. Isochorismate + 2-Oxoglutarate <=> 2-Succinyl-5-enolpyruvyl-6-hydroxy-3-cyclohexene-1-carboxylate + CO2 (R08165, EC 2.2.1.9). Catalysed by 2-succinyl-5-enolpyruvyl-6-hydroxy-3-cyclohexene-1-carboxylate synthase: GT360_04880, GT360_13435.
(3) 2-Succinyl-5-enolpyruvyl-6-hydroxy-3-cyclohexene-1-carboxylate => (1R,6R)-6-Hydroxy-2-succinylcyclohexa-2,4-diene-1-carboxylate. 2-Succinyl-5-enolpyruvyl-6-hydroxy-3-cyclohexene-1-carboxylate <=> (1R,6R)-6-Hydroxy-2-succinylcyclohexa-2,4-diene-1-carboxylate + Pyruvate (R08166, EC 4.2.99.20). Catalysed by 2-succinyl-6-hydroxy-2,4-cyclohexadiene-1-carboxylate synthase: menH (GT360_04885).
(4) (1R,6R)-6-Hydroxy-2-succinylcyclohexa-2,4-diene-1-carboxylate => 2-Succinylbenzoate. 2-Succinylbenzoate + H2O <=> (1R,6R)-6-Hydroxy-2-succinylcyclohexa-2,4-diene-1-carboxylate (R04031, EC 4.2.1.113). Catalysed by o-succinylbenzoate synthase: menC (GT360_04895).
(5) 2-Succinylbenzoate => 2-Succinylbenzoyl-CoA. ATP + 2-Succinylbenzoate + CoA <=> AMP + Diphosphate + 2-Succinylbenzoyl-CoA (R04030, EC 6.2.1.26). Catalysed by o-succinylbenzoate---CoA ligase: menE (GT360_04900).
(6) 2-Succinylbenzoyl-CoA <=> 1,4-Dihydroxy-2-naphthoyl-CoA. 2-Succinylbenzoyl-CoA <=> 1,4-Dihydroxy-2-naphthoyl-CoA + H2O (R07263, EC 4.1.3.36). Catalysed by naphthoate synthase: menB (GT360_04890).
(7) 1,4-Dihydroxy-2-naphthoyl-CoA => 1,4-Dihydroxy-2-naphthoate. 1,4-Dihydroxy-2-naphthoyl-CoA + H2O <=> 1,4-Dihydroxy-2-naphthoate + CoA (R07262, EC 3.1.2.28). Catalysed by 1,4-dihydroxy-2-naphthoyl-CoA hydrolase: GT360_17130.
(8) 1,4-Dihydroxy-2-naphthoate + all-trans-Polyprenyl diphosphate => Demethylmenaquinol. all-trans-Polyprenyl diphosphate + 1,4-Dihydroxy-2-naphthoate <=> Demethylmenaquinol + Diphosphate + CO2 (R10757, EC 2.5.1.74). Catalysed by 1,4-dihydroxy-2-naphthoate polyprenyltransferase: GT360_13235.
(9) Demethylmenaquinol => Menaquinol. Demethylmenaquinol + S-Adenosyl-L-methionine <=> Menaquinol + S-Adenosyl-L-homocysteine (R09736, EC 2.1.1.163). Catalysed by demethylmenaquinone methyltransferase / 2-methoxy-6-polyprenyl-1,4-benzoquinol methylase: ubiE (GT360_14385).

## Ubiquinone biosynthesis, prokaryotes, chorismate (+ polyprenyl-PP) => ubiquinol (module M00117, complete in this genome)
(1) Chorismate <=> 4-Hydroxybenzoate. 4-Hydroxybenzoate + Pyruvate <=> Chorismate (R01302, EC 4.1.3.40). Catalysed by chorismate lyase: GT360_00915.
(2) 4-Hydroxybenzoate + all-trans-Polyprenyl diphosphate => 4-Hydroxy-3-polyprenylbenzoate. all-trans-Polyprenyl diphosphate + 4-Hydroxybenzoate <=> 4-Hydroxy-3-polyprenylbenzoate + Diphosphate (R05000, EC 2.5.1.39). Catalysed by 4-hydroxybenzoate polyprenyltransferase: GT360_00920.
(3) 4-Hydroxy-3-polyprenylbenzoate => 2-Polyprenylphenol. 2-Polyprenylphenol + CO2 <=> 4-Hydroxy-3-polyprenylbenzoate (R04985, EC 4.1.1.98). Catalysed by 4-hydroxy-3-polyprenylbenzoate decarboxylase: ubiD (GT360_00660); flavin prenyltransferase: GT360_01900.
(4) 2-Polyprenylphenol => 2-Polyprenyl-6-hydroxyphenol. 2-Polyprenylphenol + NADPH + H+ + Oxygen <=> 2-Polyprenyl-6-hydroxyphenol + NADP+ + H2O (R08768, EC 1.14.13.240). Catalysed by 2-polyprenylphenol 6-hydroxylase: GT360_02520.
(5) 2-Polyprenyl-6-hydroxyphenol => 2-Polyprenyl-6-methoxyphenol. 2-Polyprenyl-6-hydroxyphenol + S-Adenosyl-L-methionine <=> 2-Polyprenyl-6-methoxyphenol + S-Adenosyl-L-homocysteine (R08769, EC 2.1.1.222). Catalysed by 2-polyprenyl-6-hydroxyphenyl methylase / 3-demethylubiquinone-9 3-methyltransferase: ubiG (GT360_07705).
(6) 2-Polyprenyl-6-methoxyphenol => 2-Methoxy-6-all-trans-polyprenyl-1,4-benzoquinol. 2-Polyprenyl-6-methoxyphenol + Oxygen <=> 2-Methoxy-6-all-trans-polyprenyl-1,4-benzoquinol + H2O (R12658, EC 1.14.13.-). Catalysed by 2-octaprenyl-6-methoxyphenol hydroxylase: ubiH (GT360_02515).
(7) 2-Methoxy-6-all-trans-polyprenyl-1,4-benzoquinol => 5-Methoxy-2-methyl-3-(all-trans-polyprenyl)benzene-1,4-diol. S-Adenosyl-L-methionine + 2-Methoxy-6-all-trans-polyprenyl-1,4-benzoquinol <=> S-Adenosyl-L-homocysteine + 5-Methoxy-2-methyl-3-(all-trans-polyprenyl)benzene-1,4-diol (R09737, EC 2.1.1.201). Catalysed by demethylmenaquinone methyltransferase / 2-methoxy-6-polyprenyl-1,4-benzoquinol methylase: ubiE.
(8) 5-Methoxy-2-methyl-3-(all-trans-polyprenyl)benzene-1,4-diol => 3-Demethylubiquinol. 5-Methoxy-2-methyl-3-(all-trans-polyprenyl)benzene-1,4-diol + Reduced acceptor + Oxygen <=> 3-Demethylubiquinol + Acceptor + H2O (R12067, EC 1.14.99.60). Catalysed by 3-demethoxyubiquinol 3-hydroxylase: GT360_04005.
(9) 3-Demethylubiquinol => Ubiquinol. S-Adenosyl-L-methionine + 3-Demethylubiquinol <=> S-Adenosyl-L-homocysteine + Ubiquinol (R12657, EC 2.1.1.64). Catalysed by 2-polyprenyl-6-hydroxyphenyl methylase / 3-demethylubiquinone-9 3-methyltransferase: ubiG.

## Further reactions
- Phylloquinone => Phylloquinol. Phylloquinone + NADH + H+ <=> Phylloquinol + NAD+ (R03816, EC 1.6.5.2). Catalysed by NAD(P)H dehydrogenase (quinone): wrbA (GT360_04250); NAD(P)H dehydrogenase (quinone): GT360_08135, GT360_18430.
- Links 2-Polyprenyl-3-methyl-6-methoxy-1,4-benzoquinone and 2-Polyprenyl-3-methyl-5-hydroxy-6-methoxy-1,4-benzoquinone. 2-Polyprenyl-3-methyl-6-methoxy-1,4-benzoquinone + Reduced acceptor + Oxygen <=> 2-Polyprenyl-3-methyl-5-hydroxy-6-methoxy-1,4-benzoquinone + Acceptor + H2O (R08775, EC 1.14.13.-). Catalysed by 3-demethoxyubiquinol 3-hydroxylase: GT360_04005.
- Menaquinone => Menaquinol. Menaquinone + H+ + NADH <=> Menaquinol + NAD+ (R02964, EC 1.6.5.2). Catalysed by NAD(P)H dehydrogenase (quinone): wrbA; NAD(P)H dehydrogenase (quinone): GT360_08135, GT360_18430.
- 2-Polyprenyl-6-methoxyphenol + Oxygen <=> 2-Polyprenyl-6-methoxy-1,4-benzoquinone + H2O (R08773, EC 1.14.13.-). Catalysed by 2-octaprenyl-6-methoxyphenol hydroxylase: ubiH.
- 2-Polyprenyl-6-methoxy-1,4-benzoquinone + S-Adenosyl-L-methionine <=> 2-Polyprenyl-3-methyl-6-methoxy-1,4-benzoquinone + S-Adenosyl-L-homocysteine (R08774). Catalysed by demethylmenaquinone methyltransferase / 2-methoxy-6-polyprenyl-1,4-benzoquinol methylase: ubiE.

## Compounds on the reference map, across all species
L-Tyrosine; 4-Hydroxybenzoate; p-Coumaroyl-CoA; Chorismate; Geranyl diphosphate; Geranylgeranyl diphosphate; Ubiquinol; trans-Cinnamate; Homogentisate; 4-Coumarate; Menaquinone; Isochorismate; 3-(4-Hydroxyphenyl)pyruvate; Phylloquinone; alpha-Tocopherol; gamma-Tocopherol; 2-Succinylbenzoate; 4-Hydroxybenzoyl-CoA; 2-Succinylbenzoyl-CoA; Phylloquinol; 1,4-Dihydroxy-2-naphthoate; (R)-3-(4-Hydroxyphenyl)lactate; 4-(beta-D-Glucosyloxy)benzoate; all-trans-Nonaprenyl diphosphate; Phytyl diphosphate; 2-Polyprenylphenol; (1R,6R)-6-Hydroxy-2-succinylcyclohexa-2,4-diene-1-carboxylate; Menaquinol; all-trans-Polyprenyl diphosphate; 4-Hydroxy-3-polyprenylbenzoate; Vitamin K1 epoxide; Spirodilactone; Geranylhydroquinone; 2-Phytyl-1,4-naphthoquinone; delta-Tocopherol; beta-Tocopherol; alpha-Tocotrienol; beta-Tocotrienol; gamma-Tocotrienol; delta-Tocotrienol; 1,4-Dihydroxy-2-naphthoyl-CoA; 2-Methyl-6-phytylquinol; 2,3-Dimethyl-5-phytylquinol; 2-Succinyl-5-enolpyruvyl-6-hydroxy-3-cyclohexene-1-carboxylate; Plastoquinol-9; Futalosine; Dehypoxanthine futalosine; Cyclic dehypoxanthine futalosine; 1,4-Dihydroxy-6-naphthoate; Shikonin; 2-Polyprenyl-6-hydroxyphenol; 2-Polyprenyl-6-methoxyphenol; 3,4-Dihydroxy-5-polyprenylbenzoate; 3-Methoxy-4-hydroxy-5-polyprenylbenzoate; 2-Methyl-6-solanyl-1,4-benzoquinol; Geranyl-hydroxybenzoate; 3''-Hydroxy-geranylhydroquinone; Deoxyshikonin; Dihydroechinofuran; Dihydroshikonofuran; Demethylmenaquinol; 2-Methoxy-6-all-trans-polyprenyl-1,4-benzoquinol; 5-Methoxy-2-methyl-3-(all-trans-polyprenyl)benzene-1,4-diol; 2,3-Epoxymenaquinone; 6-Geranylgeranyl-2-methylbenzene-1,4-diol; 6-Geranylgeranyl-2,3-dimethylbenzene-1,4-diol; 3-[(1-Carboxyvinyl)oxy]benzoate; 6-Amino-6-deoxyfutalosine; Demethylphylloquinol; 3-Demethylubiquinol; 2-Carboxy-1,4-naphthoquinone

## Modules complete in this genome
- Menaquinone biosynthesis, chorismate (+ polyprenyl-PP) => menaquinol (M00116)
- Ubiquinone biosynthesis, prokaryotes, chorismate (+ polyprenyl-PP) => ubiquinol (M00117)
- Ubiquinone biosynthesis, O2-independent, prokaryotes, chorismate (+ polyprenyl-PP) => ubiquinol (M00989)

## Related pathways
- Oxidative phosphorylation; Phenylalanine, tyrosine and tryptophan biosynthesis; Terpenoid backbone biosynthesis
